(R)-pantothenate biosynthesis in Halocynthiibacter styelae

Class: Cofactor biosynthesis. Proteins placed by automatic annotation (unreviewed entries).

Sub-pathway: (R)-pantoate from 3-methyl-2-oxobutanoate
Step 1 of 2: 3-methyl-2-oxobutanoate hydroxymethyltransferase (EC 2.1.2.11). Genes: panB (H1D41_08770, A0A8J7ICT3)
  (6R)-5,10-methylene-5,6,7,8-tetrahydrofolate + 3-methyl-2-oxobutanoate + H2O = 2-dehydropantoate + (6S)-5,6,7,8-tetrahydrofolate [RHEA:11824]

Sub-pathway: (R)-pantothenate from (R)-pantoate and beta-alanine
Step 1 of 1: pantoate--beta-alanine ligase (AMP-forming) (EC 6.3.2.1). Genes: panC (H1D41_08765, A0A8J7IEK5)
  (R)-pantoate + beta-alanine + ATP = (R)-pantothenate + AMP + diphosphate + H(+) [RHEA:10912]
